Organism: Helicobacter mehlei. Proteins placed by automatic annotation (unreviewed entries).

Member: thymidylate synthase (FAD) (EC 2.1.1.148). Genes: thyX (FNE76_06765, A0A553ULU8)
  dUMP + (6R)-5,10-methylene-5,6,7,8-tetrahydrofolate + NADPH + H(+) = dTMP + (6S)-5,6,7,8-tetrahydrofolate + NADP(+) [RHEA:29043]

Pathway: dTTP biosynthesis (pyrimidine metabolism) in Helicobacter mehlei.
